Organism: Paenibacillus xerothermodurans. Proteins placed by automatic annotation (unreviewed entries).

Sub-pathway: (S)-tetrahydrodipicolinate from L-aspartate
Step 1 of 4: aspartate kinase (EC 2.7.2.4). Genes: CBW46_001040 (A0A2W1NCG0), CBW46_006630 (A0A2W1NRB8)
  L-aspartate + ATP = 4-phospho-L-aspartate + ADP [RHEA:23776]
Step 2 of 4: aspartate-semialdehyde dehydrogenase (EC 1.2.1.11). Genes: asd (CBW46_001045, A0A2W1NFC2)
  L-aspartate 4-semialdehyde + phosphate + NADP(+) = 4-phospho-L-aspartate + NADPH + H(+) [RHEA:24284]
Step 3 of 4: 4-hydroxy-tetrahydrodipicolinate synthase (EC 4.3.3.7). Genes: dapA (CBW46_001035, A0A2W1P5K8)
  L-aspartate 4-semialdehyde + pyruvate = (2S,4S)-4-hydroxy-2,3,4,5-tetrahydrodipicolinate + H2O + H(+) [RHEA:34171]
Step 4 of 4: 4-hydroxy-tetrahydrodipicolinate reductase (EC 1.17.1.8). Genes: dapB (CBW46_005835, A0A2W1P2G9)
  (S)-2,3,4,5-tetrahydrodipicolinate + NADP(+) + H2O = (2S,4S)-4-hydroxy-2,3,4,5-tetrahydrodipicolinate + NADPH + H(+) [RHEA:35331]
  (S)-2,3,4,5-tetrahydrodipicolinate + NAD(+) + H2O = (2S,4S)-4-hydroxy-2,3,4,5-tetrahydrodipicolinate + NADH + H(+) [RHEA:35323]

Sub-pathway: LL-2,6-diaminopimelate from (S)-tetrahydrodipicolinate (acetylase route)
Step 1 of 3: tetrahydrodipicolinate N-acetyltransferase (EC 2.3.1.89). Genes: dapD (CBW46_002350, A0A2W1ND54)
  (S)-2,3,4,5-tetrahydrodipicolinate + acetyl-CoA + H2O = L-2-acetamido-6-oxoheptanedioate + CoA [RHEA:13085]
Step 3 of 3: N-acetyldiaminopimelate deacetylase (EC 3.5.1.47). Genes: CBW46_002355 (A0A2W1NG20)
  N-acetyl-(2S,6S)-2,6-diaminopimelate + H2O = (2S,6S)-2,6-diaminopimelate + acetate [RHEA:20405]

Sub-pathway: DL-2,6-diaminopimelate from LL-2,6-diaminopimelate
Step 1 of 1: diaminopimelate epimerase (EC 5.1.1.7). Genes: dapF (CBW46_001740, A0A2W1NFS5)
  (2S,6S)-2,6-diaminopimelate = meso-2,6-diaminopimelate [RHEA:15393]

Sub-pathway: L-lysine from DL-2,6-diaminopimelate
Step 1 of 1: diaminopimelate decarboxylase (EC 4.1.1.20). Genes: lysA (CBW46_006255, A0A2W1NW90)
  meso-2,6-diaminopimelate + H(+) = L-lysine + CO2 [RHEA:15101]

Pathway: L-lysine biosynthesis via DAP pathway (amino-acid biosynthesis) in Paenibacillus xerothermodurans.
